Organism: Pochonia chlamydosporia 170. Proteins placed by automatic annotation (unreviewed entries).

Sub-pathway: dUMP from dCTP (dUTP route)
Step 2 of 2: dUTP diphosphatase (EC 3.6.1.23). Genes: VFPPC_12832 (A0A179G4H5)
  dUTP + H2O = dUMP + diphosphate + H(+) [RHEA:10248]

Pathway: dUMP biosynthesis (pyrimidine metabolism) in Pochonia chlamydosporia 170.
